MapMan bin: Cell cycle organisation > organelle division > mitochondrion and peroxisome division > dynamin-like protein (DRP3)
Species: Zoysia japonica ssp. nagirizaki
Database: MapMan bin assignment (PLAZA 5.0)
Identifier: 13.6.2.1
Parent bin: Cell cycle organisation > organelle division > mitochondrion and peroxisome division

Genes assigned to this bin (2):
- Zjn_sc00009.1.g02570.1.sm.mkhc
- Zjn_sc00034.1.g02980.1.sm.mkhc
